Phosphatidylglycerol biosynthesis in Homo sapiens

Class: Phospholipid metabolism. Proteins placed by automatic annotation (unreviewed entries).

Sub-pathway: phosphatidylglycerol from CDP-diacylglycerol
Step 1 of 2: CDP-diacylglycerol--glycerol-3-phosphate 1-phosphatidyltransferase (EC 2.7.8.5). Genes: B4DL81, B4DLU3, B7ZAU0, PGS1 (K7EJP6)
  a CDP-1,2-diacyl-sn-glycerol + sn-glycerol 3-phosphate = a 1,2-diacyl-sn-glycero-3-phospho-(1'-sn-glycero-3'-phosphate) + CMP + H(+) [RHEA:12593]
